alpha-Linolenic acid metabolism - Thermobispora bispora
KEGG pathway tbi00592
Organism: Thermobispora bispora (Prokaryotes > Bacteria > Actinomycetota > Thermobispora)
Projected from a reference pathway through KEGG orthologs, so not all of it need apply to this organism.
Class: Metabolism > Lipid metabolism

Reactions:
- 3-Oxo-OPC8-CoA => OPC6-CoA. OPC6-CoA + Acetyl-CoA <=> CoA + 3-Oxo-OPC8-CoA (R07891, EC 2.3.1.16). Catalysed by acetyl-CoA acyltransferase: Tbis_2267.
- 3-Oxo-OPC6-CoA => OPC4-CoA. OPC4-CoA + Acetyl-CoA <=> CoA + 3-Oxo-OPC6-CoA (R07895, EC 2.3.1.16). Catalysed by acetyl-CoA acyltransferase: Tbis_2267.
- 3-Oxo-OPC4-CoA => (+)-7-Isojasmonic acid CoA. (+)-7-Isojasmonic acid CoA + Acetyl-CoA <=> CoA + 3-Oxo-OPC4-CoA (R07899, EC 2.3.1.16). Catalysed by acetyl-CoA acyltransferase: Tbis_2267.
